Cyanoamino acid metabolism - Tenacibaculum polynesiense
KEGG pathway tpoy00460
Organism: Tenacibaculum polynesiense (Prokaryotes > Bacteria > Bacteroidota > Tenacibaculum)
Projected from a reference pathway through KEGG orthologs, so not all of it need apply to this organism.
Only part of this genome's gene assignments is listed here.
Class: Metabolism > Metabolism of other amino acids

## Reactions
- L-Asparagine => L-Aspartate. L-Asparagine + H2O <=> L-Aspartate + Ammonia (R00485, EC 3.5.1.1). Catalysed by L-asparaginase / beta-aspartyl-peptidase: iaaA (T19A14A_0121).
- 3-Cyano-L-alanine => gamma-Glutamyl-beta-cyanoalanine. 3-Cyano-L-alanine + L-Glutamate <=> gamma-Glutamyl-beta-cyanoalanine + H2O (R03970, EC 2.3.2.2). Catalysed by gamma-glutamyltranspeptidase / glutathione hydrolase: ggt (T19A14A_1736).
- 3-Aminopropiononitrile => gamma-Glutamyl-beta-aminopropiononitrile. 3-Aminopropiononitrile + L-Glutamate <=> gamma-Glutamyl-beta-aminopropiononitrile + H2O (R03971, EC 2.3.2.2). Catalysed by gamma-glutamyltranspeptidase / glutathione hydrolase: ggt.
- Glycine <=> L-Serine. 5,10-Methylenetetrahydrofolate + Glycine + H2O <=> Tetrahydrofolate + L-Serine (R00945, EC 2.1.2.1). Catalysed by glycine hydroxymethyltransferase: glyA (T19A14A_2069).
